# Cytoskeleton > actin and tubulin folding > post-CCT Tubulin folding pathway > TFC tubulin folding cofactors > TFC-C cofactor

Organism: Ostreococcus lucimarinus
Source: MapMan bin assignment (Mercator4 X4, Ensembl Plants 39)

Genes assigned to this bin (1):
- OSTLU_5143 (hypothetical protein)

Identifier: 20.3.3.1.3
Parent bin: Cytoskeleton > actin and tubulin folding > post-CCT Tubulin folding pathway > TFC tubulin folding cofactors
